A KEGG organism pathway
Organism: Providencia huaxiensis (Prokaryotes > Bacteria > Enterobacteria > Providencia)
Derived from the reference map by orthology, which does not show that the pathway is active here.

## Reactions
  Acetyl-CoA => Malonyl-CoA. ATP + Acetyl-CoA + HCO3- <=> ADP + Orthophosphate + Malonyl-CoA (R00742, EC 6.4.1.2). Catalysed by acetyl-CoA/propionyl-CoA/long-chain acyl-CoA carboxylase, biotin carboxylase, biotin carboxyl carrier protein: CYG50_02925.
  Malonyl-CoA + Acyl-carrier protein => Malonyl-[acyl-carrier protein]. Malonyl-CoA + Acyl-carrier protein <=> CoA + Malonyl-[acyl-carrier protein] (R01626, EC 2.3.1.39). Catalysed by [acyl-carrier-protein] S-malonyltransferase: fabD (CYG50_03220).
  Very-long-chain acyl-CoA => Very-long-chain alpha-carboxyacyl-CoA. ATP + Very-long-chain acyl-CoA + HCO3- <=> ADP + Orthophosphate + Very-long-chain alpha-carboxyacyl-CoA (R13256, EC 6.4.1.-). Catalysed by acetyl-CoA/propionyl-CoA/long-chain acyl-CoA carboxylase, biotin carboxylase, biotin carboxyl carrier protein: CYG50_02925.
  Apo-[acyl-carrier protein] => Acyl-carrier protein. CoA + Apo-[acyl-carrier protein] <=> Adenosine 3',5'-bisphosphate + Acyl-carrier protein (R01625, EC 2.7.8.7). Catalysed by holo-[acyl-carrier protein] synthase: CYG50_01845.

## Other genes on the map
  acpP (CYG50_03230): acyl carrier protein [K02078]
  CYG50_15200: acyl carrier protein [K02078]
  CYG50_18700: acyl carrier protein [K02078]

This pathway is Mycolic acid biosynthesis - Providencia huaxiensis.
KEGG pathway prq00074
Class: Metabolism > Lipid metabolism
